Solute transport > carrier-mediated transport > APC superfamily > APC family > amino acid transporter (LAT)
Prasinoderma coloniale, MapMan bin assignment (PLAZA 5.0)

Identifier: 24.2.3.5.1
Parent bin: Solute transport > carrier-mediated transport > APC superfamily > APC family

Genes assigned to this bin (1):
- PRCOL_00005500
